Triprolidine H1 Antihistamine Neurological Sleep Action Pathway (SMP0145412, PW147081)

Organism: Homo sapiens
Category: Metabolite Pathway / Drug Action

Summary
Triprolidine is an ethanolamine class H1 antihistamine used to treat insomnia and allergy symptoms such as hay fever and hives. It is also used with pyridoxine in the treatment of nausea and vomiting in pregnancy. H1-antihistamines interfere with the agonist action of histamine at the H1 receptor and are administered to attenuate inflammatory process in order to treat conditions such as allergic rhinitis, allergic conjunctivitis, and urticaria. Wakefulness is regulated by histamine in the tuberomammillary nucleus, a part of the hypothalamus. Histidine is decarboxylated into histamine in the neuron. Histamine is transported into synaptic vesicles by a monoamine transporter then released into the synapse. Normally histamine would activate the H1 histamine receptor on the post-synaptic neuron in the tuberomammillary nucleus. Triprolidine inhibits the H1 histamine receptor, preventing the depolarization of the post-synaptic neuron. This prevents the wakefulness signal from being sent to the major areas of the brain, causing sleepiness.

Proteins
Histamine H1 receptor (HRH1, P35367); Synaptic vesicular amine transporter (SLC18A2, Q05940); Voltage-dependent calcium channel subunit alpha-2/delta-1 (CACNA2D1, P54289); Voltage-dependent calcium channel subunit alpha-2/delta-2 (CACNA2D2, Q9NY47); Voltage-dependent N-type calcium channel subunit alpha-1B (CACNA1B, Q00975); Histidine decarboxylase (HDC, P19113)

Compounds and other labels in the diagram
Calcium; Carbon dioxide; Histamine; Inhibition; L-Histidine; Pyridoxal 5'-phosphate; Triprolidine

Reactions among these elements
1. L-Histidine => Histamine + Carbon dioxide; catalyst: Histidine decarboxylase (HDC)

References
PMID 29126136, PMID 17139284, PMID 17016423, PMID 20851648, PMID 15530639, PMID 2216786, PMID 1768863, PMID 1425659, PMID 8095030, PMID 8245983, PMID 7905859, PMID 8280179, PMID 8003029, PMID 7925364, PMID 1309651, PMID 15489334